Gut microbiome atlas model msp_0503: Starch and sucrose metabolism
Organism: Coraliomargarita sp. CAG:312 (metagenomic species pangenome msp_0503)
20 reactions.
The model file names no subsystems; reactions are grouped by the subsystem or pathway that their identifiers have in BiGG, VMH, KEGG or MetaCyc, so a group may be only a fragment of its pathway.

1. beta-D-Glucoside glucohydrolase (rxn00020), EC 3.2.1.21
   H2O + CELB -> 2 beta-D-Glucose  (cytosol)

2. 1,4-beta-D-Glucan glucohydrolase (rxn00222), EC 3.2.1.74, 3.2.1.21
   H2O + CELB -> 2 D-Glucose  (cytosol)

3. Maltose:orthophosphate 1-beta-D-glucosyltransferase (rxn01132), EC 2.4.1.8
   Phosphate + H+ + Maltose <-> D-Glucose + beta-D-Glucose 1-phosphate  (cytosol)

4. alpha,alpha-Trehalose:orthophosphate beta-D-glucosyltransferase (rxn01966), EC 2.4.1.64
   Phosphate + H+ + TRHL <-> D-Glucose + beta-D-Glucose 1-phosphate  (cytosol)

5. Amylomaltase (maltotriose) (rxn08126), EC 2.4.1.25
   Maltose + Amylotriose <-> D-Glucose + Maltotetraose  (cytosol)

6. Amylomaltase (maltotetraose) (rxn08127), EC 2.4.1.25
   Maltose + Maltotetraose <-> D-Glucose + Maltopentaose  (cytosol)

7. Amylomaltase (maltopentaose) (rxn08128), EC 2.4.1.25
   Maltose + Maltopentaose <-> D-Glucose + Maltohexaose  (cytosol)

8. beta-D-Glucose 1-phosphate 1,6-phosphomutase (rxn01967), EC 5.4.2.6
   beta-D-Glucose 1-phosphate <-> beta-D-Glucose 6-phosphate  (cytosol)

9. Protein-N(pai)-phosphohistidine:sugar N(pai)-phosphotransferase (rxn05899), EC 2.7.1.69
   H+ + Sucrose + Protein N-pros-phosphohistidine -> 6-Phosphosucrose + Protein histidine  (cytosol)

10. Sucrose 6-phosphate fructohydrolase (rxn02760), EC 3.2.1.26
   H2O + 6-Phosphosucrose -> D-glucose-6-phosphate + D-Fructose  (cytosol)

11. Dextrin 6-alpha-D-glucanohydrolase (rxn06094), EC 3.2.1.33
   H2O + Starch -> D-Glucose + Amylose  (cytosol)

12. 1,4-alpha-D-Glucan:orthophosphate alpha-D-glucosyltransferase (rxn06096), EC 2.4.1.1
   Phosphate + H+ + Starch <-> Glucose-1-phosphate + Amylose  (cytosol)

13. ATP:alpha-D-glucose-1-phosphate adenyltransferase (rxn00695), EC 2.7.7.27
   ATP + Glucose-1-phosphate <-> PPi + ADPglucose  (cytosol)

14. CTP:D-glucose-1-phosphate cytidylyltransferase (rxn00702), EC 2.7.7.33
   CTP + Glucose-1-phosphate <-> PPi + CDP-glucose  (cytosol)

15. Cyclomaltodextrin dextrin-hydrolase (decyclizing) (rxn06316), EC 3.2.1.54
   H2O + Cyclomaltodextrin -> Maltodextrin  (cytosol)

16. D-Glucoside glucohydrolase (rxn06403), EC 3.2.1.21
   H2O + D-Glucoside -> D-Glucose + ROH  (cytosol)

17. rxn11965, EC 2.7.1.69
   H+ + TRHL + Protein N-pros-phosphohistidine -> Trehalose 6-phosphate + Protein histidine  (cytosol)

18. 1,4-alpha-D-Glucan maltohydrolase (rxn06097), EC 3.2.1.2
   Starch -> 4 D-Glucose + Maltose  (cytosol)

19. alpha-D-Glucoside glucohydrolase (rxn00022), EC 3.2.1.20
   H2O + Maltose -> 2 D-Glucose  (cytosol)

20. Protein-N(pai)-phosphohistidine:sugar N(pai)-phosphotransferase (rxn06592), EC 2.7.1.69
   H+ + Maltose + Protein N-pros-phosphohistidine -> maltose-6-phosphate + Protein histidine  (cytosol)